# Ubiquinone and other terpenoid-quinone biosynthesis - Klebsiella pneumoniae subsp. pneumoniae KPNIH30
KEGG pathway kpw00130
Organism: Klebsiella pneumoniae subsp. pneumoniae KPNIH30 (Prokaryotes > Bacteria > Enterobacteria > Klebsiella)
Genes are placed on KEGG's reference pathway by orthology. The organism may not use every step.
Class: Metabolism > Metabolism of cofactors and vitamins

Ubiquinone (UQ), also called coenzyme Q, and plastoquinone (PQ) are electron carriers in oxidative phosphorylation and photosynthesis, respectively. The quinoid nucleus of ubiquinone is derived from the shikimate pathway; 4-hydroxybenzoate is directly formed from chorismate in bacteria, while it can be formed from either chorismate or tyrosine in yeast. The following biosynthesis of terpenoid moiety involves reactions of prenylation, decarboxylation, and three hydroxylations alternating with three methylations. The order of these reactions are somewhat different between bacteria and yeast. Phylloquinone (vitamin K1), menaquinone (vitamin K2), and tocopherol (vitamin E) are fat-soluble vitamins. Phylloquinone is a compound present in all photosynthetic plants serving as a cofactor for photosystem I-mediated electron transport. Menaquinone is an obligatory component of the electron-transfer pathway in bacteria.

Menaquinone biosynthesis, chorismate (+ polyprenyl-PP) => menaquinol (module M00116, complete in this genome)
Step 1: Chorismate <=> Isochorismate (R01717, EC 5.4.4.2). Catalysed by isochorismate synthase: KPNIH30_07430; menaquinone-specific isochorismate synthase: KPNIH30_18840.
Step 2: Isochorismate => 2-Succinyl-5-enolpyruvyl-6-hydroxy-3-cyclohexene-1-carboxylate. Isochorismate + 2-Oxoglutarate <=> 2-Succinyl-5-enolpyruvyl-6-hydroxy-3-cyclohexene-1-carboxylate + CO2 (R08165, EC 2.2.1.9). Catalysed by 2-succinyl-5-enolpyruvyl-6-hydroxy-3-cyclohexene-1-carboxylate synthase: KPNIH30_18835.
Step 3: 2-Succinyl-5-enolpyruvyl-6-hydroxy-3-cyclohexene-1-carboxylate => (1R,6R)-6-Hydroxy-2-succinylcyclohexa-2,4-diene-1-carboxylate. 2-Succinyl-5-enolpyruvyl-6-hydroxy-3-cyclohexene-1-carboxylate <=> (1R,6R)-6-Hydroxy-2-succinylcyclohexa-2,4-diene-1-carboxylate + Pyruvate (R08166, EC 4.2.99.20). Catalysed by 2-succinyl-6-hydroxy-2,4-cyclohexadiene-1-carboxylate synthase: KPNIH30_18830.
Step 4: (1R,6R)-6-Hydroxy-2-succinylcyclohexa-2,4-diene-1-carboxylate => 2-Succinylbenzoate. 2-Succinylbenzoate + H2O <=> (1R,6R)-6-Hydroxy-2-succinylcyclohexa-2,4-diene-1-carboxylate (R04031, EC 4.2.1.113). Catalysed by o-succinylbenzoate synthase: KPNIH30_18820.
Step 5: 2-Succinylbenzoate => 2-Succinylbenzoyl-CoA. ATP + 2-Succinylbenzoate + CoA <=> AMP + Diphosphate + 2-Succinylbenzoyl-CoA (R04030, EC 6.2.1.26). Catalysed by o-succinylbenzoate---CoA ligase: KPNIH30_18815.
Step 6: 2-Succinylbenzoyl-CoA <=> 1,4-Dihydroxy-2-naphthoyl-CoA. 2-Succinylbenzoyl-CoA <=> 1,4-Dihydroxy-2-naphthoyl-CoA + H2O (R07263, EC 4.1.3.36). Catalysed by naphthoate synthase: KPNIH30_18825.
Step 7: 1,4-Dihydroxy-2-naphthoyl-CoA => 1,4-Dihydroxy-2-naphthoate. 1,4-Dihydroxy-2-naphthoyl-CoA + H2O <=> 1,4-Dihydroxy-2-naphthoate + CoA (R07262, EC 3.1.2.28). Catalysed by 1,4-dihydroxy-2-naphthoyl-CoA hydrolase: KPNIH30_16010.
Step 8: 1,4-Dihydroxy-2-naphthoate + all-trans-Polyprenyl diphosphate => Demethylmenaquinol. all-trans-Polyprenyl diphosphate + 1,4-Dihydroxy-2-naphthoate <=> Demethylmenaquinol + Diphosphate + CO2 (R10757, EC 2.5.1.74). Catalysed by 1,4-dihydroxy-2-naphthoate polyprenyltransferase: KPNIH30_00405.
Step 9: Demethylmenaquinol => Menaquinol. Demethylmenaquinol + S-Adenosyl-L-methionine <=> Menaquinol + S-Adenosyl-L-homocysteine (R09736, EC 2.1.1.163). Catalysed by demethylmenaquinone methyltransferase / 2-methoxy-6-polyprenyl-1,4-benzoquinol methylase: ubiE (KPNIH30_00950).

Ubiquinone biosynthesis, prokaryotes, chorismate (+ polyprenyl-PP) => ubiquinol (module M00117, complete in this genome)
Step 1: Chorismate <=> 4-Hydroxybenzoate. 4-Hydroxybenzoate + Pyruvate <=> Chorismate (R01302, EC 4.1.3.40). Catalysed by chorismate lyase: ubiC (KPNIH30_01455).
Step 2: 4-Hydroxybenzoate + all-trans-Polyprenyl diphosphate => 4-Hydroxy-3-polyprenylbenzoate. all-trans-Polyprenyl diphosphate + 4-Hydroxybenzoate <=> 4-Hydroxy-3-polyprenylbenzoate + Diphosphate (R05000, EC 2.5.1.39). Catalysed by 4-hydroxybenzoate polyprenyltransferase: ubiA (KPNIH30_01460).
Step 3: 4-Hydroxy-3-polyprenylbenzoate => 2-Polyprenylphenol. 2-Polyprenylphenol + CO2 <=> 4-Hydroxy-3-polyprenylbenzoate (R04985, EC 4.1.1.98). Catalysed by 4-hydroxy-3-polyprenylbenzoate decarboxylase: KPNIH30_00995; flavin prenyltransferase: KPNIH30_19040, KPNIH30_20975.
Step 4: 2-Polyprenylphenol => 2-Polyprenyl-6-hydroxyphenol. 2-Polyprenylphenol + NADPH + H+ + Oxygen <=> 2-Polyprenyl-6-hydroxyphenol + NADP+ + H2O (R08768, EC 1.14.13.240). Catalysed by 2-polyprenylphenol 6-hydroxylase: KPNIH30_22190.
Step 5: 2-Polyprenyl-6-hydroxyphenol => 2-Polyprenyl-6-methoxyphenol. 2-Polyprenyl-6-hydroxyphenol + S-Adenosyl-L-methionine <=> 2-Polyprenyl-6-methoxyphenol + S-Adenosyl-L-homocysteine (R08769, EC 2.1.1.222). Catalysed by 2-polyprenyl-6-hydroxyphenyl methylase / 3-demethylubiquinone-9 3-methyltransferase: KPNIH30_18725.
Step 6: 2-Polyprenyl-6-methoxyphenol => 2-Methoxy-6-all-trans-polyprenyl-1,4-benzoquinol. 2-Polyprenyl-6-methoxyphenol + Oxygen <=> 2-Methoxy-6-all-trans-polyprenyl-1,4-benzoquinol + H2O (R12658, EC 1.14.13.-). Catalysed by 2-octaprenyl-6-methoxyphenol hydroxylase: KPNIH30_22195.
Step 7: 2-Methoxy-6-all-trans-polyprenyl-1,4-benzoquinol => 5-Methoxy-2-methyl-3-(all-trans-polyprenyl)benzene-1,4-diol. S-Adenosyl-L-methionine + 2-Methoxy-6-all-trans-polyprenyl-1,4-benzoquinol <=> S-Adenosyl-L-homocysteine + 5-Methoxy-2-methyl-3-(all-trans-polyprenyl)benzene-1,4-diol (R09737, EC 2.1.1.201). Catalysed by demethylmenaquinone methyltransferase / 2-methoxy-6-polyprenyl-1,4-benzoquinol methylase: ubiE.
Step 8: 5-Methoxy-2-methyl-3-(all-trans-polyprenyl)benzene-1,4-diol => 3-Demethylubiquinol. 5-Methoxy-2-methyl-3-(all-trans-polyprenyl)benzene-1,4-diol + Reduced acceptor + Oxygen <=> 3-Demethylubiquinol + Acceptor + H2O (R12067, EC 1.14.99.60). Catalysed by 3-demethoxyubiquinol 3-hydroxylase: ubiF (KPNIH30_07825).
Step 9: 3-Demethylubiquinol => Ubiquinol. S-Adenosyl-L-methionine + 3-Demethylubiquinol <=> S-Adenosyl-L-homocysteine + Ubiquinol (R12657, EC 2.1.1.64). Catalysed by 2-polyprenyl-6-hydroxyphenyl methylase / 3-demethylubiquinone-9 3-methyltransferase: KPNIH30_18725.

Ubiquinone biosynthesis, O2-independent, prokaryotes, chorismate (+ polyprenyl-PP) => ubiquinol (module M00989, complete in this genome)
Step 1: Chorismate <=> 4-Hydroxybenzoate. Reaction R01302 (ubiC), as in step 1 of module M00117.
Step 2: 4-Hydroxybenzoate + all-trans-Polyprenyl diphosphate => 4-Hydroxy-3-polyprenylbenzoate. Reaction R05000 (ubiA), as in step 2 of module M00117.
Step 3: 4-Hydroxy-3-polyprenylbenzoate => 2-Polyprenylphenol. Reaction R04985 (KPNIH30_00995, KPNIH30_19040, KPNIH30_20975), as in step 3 of module M00117.
Step 4: 2-Polyprenylphenol => 2-Polyprenyl-6-hydroxyphenol. 2-Polyprenylphenol + Prephenate + Acceptor <=> 2-Polyprenyl-6-hydroxyphenol + Phenylpyruvate + CO2 + Reduced acceptor (R13439, EC 1.97.1.15). Catalysed by 2-(all-trans-polyprenyl)phenol 6-hydroxylase (prephenate) UbiU: KPNIH30_23690; 2-(all-trans-polyprenyl)phenol 6-hydroxylase (prephenate) UbiV: KPNIH30_23695.
Step 5: 2-Polyprenyl-6-hydroxyphenol => 2-Polyprenyl-6-methoxyphenol. Reaction R08769 (KPNIH30_18725), as in step 5 of module M00117.
Step 6: 2-Polyprenyl-6-methoxyphenol => 2-Methoxy-6-all-trans-polyprenyl-1,4-benzoquinol. 2-Polyprenyl-6-methoxyphenol + Prephenate + Acceptor <=> 2-Methoxy-6-all-trans-polyprenyl-1,4-benzoquinol + Phenylpyruvate + CO2 + Reduced acceptor (R13440, EC 1.97.1.15). Catalysed by 2-(all-trans-polyprenyl)phenol 6-hydroxylase (prephenate) UbiU: KPNIH30_23690; 2-(all-trans-polyprenyl)phenol 6-hydroxylase (prephenate) UbiV: KPNIH30_23695.
Step 7: 2-Methoxy-6-all-trans-polyprenyl-1,4-benzoquinol => 5-Methoxy-2-methyl-3-(all-trans-polyprenyl)benzene-1,4-diol. Reaction R09737 (ubiE), as in step 7 of module M00117.
Step 8: 5-Methoxy-2-methyl-3-(all-trans-polyprenyl)benzene-1,4-diol => 3-Demethylubiquinol. 5-Methoxy-2-methyl-3-(all-trans-polyprenyl)benzene-1,4-diol + Prephenate + Acceptor <=> 3-Demethylubiquinol + Phenylpyruvate + CO2 + Reduced acceptor (R13441, EC 1.97.1.15). Catalysed by 2-(all-trans-polyprenyl)phenol 6-hydroxylase (prephenate) UbiU: KPNIH30_23690; 2-(all-trans-polyprenyl)phenol 6-hydroxylase (prephenate) UbiV: KPNIH30_23695.
Step 9: 3-Demethylubiquinol => Ubiquinol. Reaction R12657 (KPNIH30_18725), as in step 9 of module M00117.

Further reactions
* Phylloquinone => Phylloquinol. Phylloquinone + NADH + H+ <=> Phylloquinol + NAD+ (R03816, EC 1.6.5.2). Catalysed by NAD(P)H dehydrogenase (quinone): KPNIH30_03250; NAD(P)H dehydrogenase (quinone): KPNIH30_10040; NAD(P)H dehydrogenase (quinone): KPNIH30_02450.
* Links 2-Polyprenyl-3-methyl-6-methoxy-1,4-benzoquinone and 2-Polyprenyl-3-methyl-5-hydroxy-6-methoxy-1,4-benzoquinone. 2-Polyprenyl-3-methyl-6-methoxy-1,4-benzoquinone + Reduced acceptor + Oxygen <=> 2-Polyprenyl-3-methyl-5-hydroxy-6-methoxy-1,4-benzoquinone + Acceptor + H2O (R08775, EC 1.14.13.-). Catalysed by 3-demethoxyubiquinol 3-hydroxylase: ubiF.
* Menaquinone => Menaquinol. Menaquinone + H+ + NADH <=> Menaquinol + NAD+ (R02964, EC 1.6.5.2). Catalysed by NAD(P)H dehydrogenase (quinone): KPNIH30_03250; NAD(P)H dehydrogenase (quinone): KPNIH30_10040; NAD(P)H dehydrogenase (quinone): KPNIH30_02450.
* 2-Polyprenyl-6-methoxyphenol + Oxygen <=> 2-Polyprenyl-6-methoxy-1,4-benzoquinone + H2O (R08773, EC 1.14.13.-). Catalysed by 2-octaprenyl-6-methoxyphenol hydroxylase: KPNIH30_22195.
* 2-Polyprenyl-6-methoxy-1,4-benzoquinone + S-Adenosyl-L-methionine <=> 2-Polyprenyl-3-methyl-6-methoxy-1,4-benzoquinone + S-Adenosyl-L-homocysteine (R08774). Catalysed by demethylmenaquinone methyltransferase / 2-methoxy-6-polyprenyl-1,4-benzoquinol methylase: ubiE.

Other genes on the map
* KPNIH30_23685: hypothetical protein [K24843]

Compounds on the reference map, across all species
L-Tyrosine; 4-Hydroxybenzoate; p-Coumaroyl-CoA; Chorismate; Geranyl diphosphate; Geranylgeranyl diphosphate; Ubiquinol; trans-Cinnamate; Homogentisate; 4-Coumarate; Menaquinone; Isochorismate; 3-(4-Hydroxyphenyl)pyruvate; Phylloquinone; alpha-Tocopherol; gamma-Tocopherol; 2-Succinylbenzoate; 4-Hydroxybenzoyl-CoA; 2-Succinylbenzoyl-CoA; Phylloquinol; 1,4-Dihydroxy-2-naphthoate; (R)-3-(4-Hydroxyphenyl)lactate; 4-(beta-D-Glucosyloxy)benzoate; all-trans-Nonaprenyl diphosphate; Phytyl diphosphate; 2-Polyprenylphenol; (1R,6R)-6-Hydroxy-2-succinylcyclohexa-2,4-diene-1-carboxylate; Menaquinol; all-trans-Polyprenyl diphosphate; 4-Hydroxy-3-polyprenylbenzoate; Vitamin K1 epoxide; Spirodilactone; Geranylhydroquinone; 2-Phytyl-1,4-naphthoquinone; delta-Tocopherol; beta-Tocopherol; alpha-Tocotrienol; beta-Tocotrienol; gamma-Tocotrienol; delta-Tocotrienol; 1,4-Dihydroxy-2-naphthoyl-CoA; 2-Methyl-6-phytylquinol; 2,3-Dimethyl-5-phytylquinol; 2-Succinyl-5-enolpyruvyl-6-hydroxy-3-cyclohexene-1-carboxylate; Plastoquinol-9; Futalosine; Dehypoxanthine futalosine; Cyclic dehypoxanthine futalosine; 1,4-Dihydroxy-6-naphthoate; Shikonin; 2-Polyprenyl-6-hydroxyphenol; 2-Polyprenyl-6-methoxyphenol; 3,4-Dihydroxy-5-polyprenylbenzoate; 3-Methoxy-4-hydroxy-5-polyprenylbenzoate; 2-Methyl-6-solanyl-1,4-benzoquinol; Geranyl-hydroxybenzoate; 3''-Hydroxy-geranylhydroquinone; Deoxyshikonin; Dihydroechinofuran; Dihydroshikonofuran; Demethylmenaquinol; 2-Methoxy-6-all-trans-polyprenyl-1,4-benzoquinol; 5-Methoxy-2-methyl-3-(all-trans-polyprenyl)benzene-1,4-diol; 2,3-Epoxymenaquinone; 6-Geranylgeranyl-2-methylbenzene-1,4-diol; 6-Geranylgeranyl-2,3-dimethylbenzene-1,4-diol; 3-[(1-Carboxyvinyl)oxy]benzoate; 6-Amino-6-deoxyfutalosine; Demethylphylloquinol; 3-Demethylubiquinol; 2-Carboxy-1,4-naphthoquinone

Modules complete in this genome
* Menaquinone biosynthesis, chorismate (+ polyprenyl-PP) => menaquinol (M00116)
* Ubiquinone biosynthesis, prokaryotes, chorismate (+ polyprenyl-PP) => ubiquinol (M00117)
* Ubiquinone biosynthesis, O2-independent, prokaryotes, chorismate (+ polyprenyl-PP) => ubiquinol (M00989)

Related pathways
* Oxidative phosphorylation; Phenylalanine, tyrosine and tryptophan biosynthesis; Terpenoid backbone biosynthesis
